LOC101490599 targets
Cicer arietinum, PlantRegMap

Product: putative homeobox-leucine zipper protein ATHB-51
Method: promoter scan with the factor's binding motif, no further support

Genes with the motif in their promoter (303):
accD, LOC101488320, LOC101488649, LOC101488747, LOC101489129, LOC101489301, LOC101489313, LOC101489475, LOC101489505, LOC101489520, LOC101489625, LOC101489674, LOC101489879, LOC101490108, LOC101490358, LOC101490444, LOC101490598, LOC101490610, LOC101490700, LOC101490885, LOC101491059, LOC101491075, LOC101491191, LOC101491264, LOC101491271,
LOC101491357, LOC101491370, LOC101491578, LOC101491584, LOC101491591, LOC101491595, LOC101491604, LOC101491833, LOC101491920, LOC101492098, LOC101492175, LOC101492337, LOC101492490, LOC101492495, LOC101492597, LOC101492904, LOC101493080, LOC101493170, LOC101493174, LOC101493531, LOC101493532, LOC101493598, LOC101493883, LOC101493946, LOC101494042,
LOC101494097, LOC101494100, LOC101494132, LOC101494457, LOC101494501, LOC101494514, LOC101494523, LOC101494557, LOC101494603, LOC101494610, LOC101494637, LOC101494646, LOC101494724, LOC101494794, LOC101494826, LOC101494897, LOC101494898, LOC101494998, LOC101495095, LOC101495178, LOC101495183, LOC101495229, LOC101495303, LOC101495445, LOC101495480,
LOC101495497, LOC101495561, LOC101495753, LOC101496132, LOC101496322, LOC101496576, LOC101496650, LOC101496655, LOC101496696, LOC101496805, LOC101496979, LOC101497190, LOC101497263, LOC101497339, LOC101497551, LOC101497555, LOC101497598, LOC101497686, LOC101497753, LOC101497755, LOC101497796, LOC101497872, LOC101497903, LOC101497939, LOC101497944,
LOC101498151, LOC101498213, LOC101498287, LOC101498462, LOC101498563, LOC101498612, LOC101498648, LOC101498653, LOC101498683, LOC101498690, LOC101498941, LOC101499199, LOC101499389, LOC101499405, LOC101499469, LOC101499481, LOC101499959, LOC101500002, LOC101500285, LOC101500527, LOC101500565, LOC101500672, LOC101500742, LOC101500910, LOC101500959,
LOC101501026, LOC101501081, LOC101501176, LOC101501315, LOC101501656, LOC101501696, LOC101501739, LOC101501743, LOC101501759, LOC101501856, LOC101501952, LOC101501955, LOC101501965, LOC101502075, LOC101502076, LOC101502115, LOC101502155, LOC101502168, LOC101502240, LOC101502789, LOC101502941, LOC101502970, LOC101503050, LOC101503390, LOC101503484,
LOC101503520, LOC101503553, LOC101503563, LOC101503578, LOC101503668, LOC101503803, LOC101503888, LOC101504002, LOC101504148, LOC101504252, LOC101504274, LOC101504304, LOC101504324, LOC101504813, LOC101504914, LOC101504933, LOC101505023, LOC101505028, LOC101505408, LOC101505630, LOC101505657, LOC101505782, LOC101505855, LOC101506012, LOC101506026,
LOC101506170, LOC101506368, LOC101506468, LOC101506514, LOC101506697, LOC101506750, LOC101506753, LOC101506769, LOC101506816, LOC101506865, LOC101506874, LOC101507109, LOC101507163, LOC101507222, LOC101507348, LOC101507448, LOC101507456, LOC101507598, LOC101507746, LOC101507845, LOC101507873, LOC101507919, LOC101507992, LOC101508094, LOC101508144,
LOC101508197, LOC101508249, LOC101508345, LOC101508399, LOC101508415, LOC101508493, LOC101508649, LOC101508776, LOC101508820, LOC101508950, LOC101508986, LOC101509051, LOC101509078, LOC101509131, LOC101509216, LOC101509361, LOC101509692, LOC101509724, LOC101509754, LOC101510279, LOC101510354, LOC101510394, LOC101510402, LOC101510451, LOC101510521,
LOC101510531, LOC101510753, LOC101510814, LOC101510859, LOC101511263, LOC101511307, LOC101511349, LOC101511673, LOC101511688, LOC101511704, LOC101511914, LOC101512155, LOC101512187, LOC101512223, LOC101512437, LOC101512475, LOC101512568, LOC101512642, LOC101512707, LOC101512769, LOC101512857, LOC101512920, LOC101512953, LOC101512960, LOC101512987,
LOC101513204, LOC101513249, LOC101513434, LOC101513443, LOC101513477, LOC101513480, LOC101513496, LOC101513741, LOC101513828, LOC101513837, LOC101513844, LOC101513859, LOC101514075, LOC101514127, LOC101514215, LOC101514377, LOC101514382, LOC101515169, LOC101515279, LOC101515306, LOC101515316, LOC101515390, LOC101515459, LOC101515517, LOC101515586,
LOC101515723, LOC105851381, LOC105851483, LOC105851508, LOC105851511, LOC105851519, LOC105851668, LOC105851836, LOC105852113, LOC105852145, LOC105852153, LOC105852226, LOC105852229, LOC105852239, LOC105852412, LOC105852460, LOC105852481, LOC105852538, LOC105852555, LOC105852650, LOC105852959, LOC105853071, TRNAA-AGC, TRNAF-GAA, TRNAG-GCC,
TRNAL-AAG, UGT73P4, UGT79B26
